Protein biosynthesis > organelle machinery > plastidial ribosome > large ribosomal subunit proteome > component psRPL21
Panicum hallii, MapMan bin assignment (PLAZA 5.0)

Identifier: 17.7.2.1.19
Parent bin: Protein biosynthesis > organelle machinery > plastidial ribosome > large ribosomal subunit proteome

Genes assigned to this bin (1):
- Pahal.1G117900
